Organism: Kalanchoe marnieriana
Source: PlantRegMap (part 1 of 3)
Method: promoter scan with the factor's binding motif, no further support

Genes with the motif in their promoter (4971):
Kalax.0040s0023, Kalax.0052s0101, Kalax.0133s0056, Kalax.0126s0025, Kalax.0444s0018, Kalax.0011s0155, Kalax.0004s0225, Kalax.1493s0004, Kalax.0609s0011, Kalax.0181s0033, Kalax.0043s0030, Kalax.0360s0005, Kalax.0003s0261, Kalax.0202s0003, Kalax.0499s0005, Kalax.0127s0078, Kalax.0285s0039, Kalax.0056s0095, Kalax.0467s0023, Kalax.0012s0112, Kalax.0158s0044, Kalax.0163s0053, Kalax.0060s0002, Kalax.0537s0004, Kalax.0256s0027,
Kalax.1331s0002, Kalax.0037s0147, Kalax.0399s0004, Kalax.0548s0006, Kalax.0732s0005, Kalax.0867s0005, Kalax.0141s0059, Kalax.0769s0004, Kalax.0493s0055, Kalax.0999s0003, Kalax.0224s0039, Kalax.0197s0044, Kalax.0592s0021, Kalax.0164s0088, Kalax.0045s0095, Kalax.0707s0010, Kalax.1379s0005, Kalax.0299s0026, Kalax.0402s0038, Kalax.0203s0021, Kalax.0121s0041, Kalax.0015s0071, Kalax.0241s0064, Kalax.0584s0012, Kalax.0024s0005,
Kalax.0099s0009, Kalax.0181s0037, Kalax.1678s0002, Kalax.0179s0069, Kalax.0459s0015, Kalax.0124s0030, Kalax.0064s0017, Kalax.0128s0058, Kalax.0132s0023, Kalax.0221s0027, Kalax.0014s0153, Kalax.0765s0004, Kalax.0005s0239, Kalax.0196s0071, Kalax.0171s0003, Kalax.0014s0186, Kalax.0356s0021, Kalax.0213s0004, Kalax.0870s0015, Kalax.0044s0069, Kalax.0425s0026, Kalax.0752s0004, Kalax.0204s0057, Kalax.1341s0004, Kalax.0195s0028,
Kalax.0035s0068, Kalax.0976s0001, Kalax.0035s0110, Kalax.0119s0042, Kalax.0153s0053, Kalax.0349s0038, Kalax.0555s0020, Kalax.1231s0006, Kalax.0210s0012, Kalax.0496s0014, Kalax.0189s0056, Kalax.0087s0006, Kalax.0011s0134, Kalax.0113s0042, Kalax.0039s0171, Kalax.0005s0089, Kalax.0214s0021, Kalax.0118s0023, Kalax.0416s0020, Kalax.0251s0020, Kalax.0844s0005, Kalax.0065s0066, Kalax.1608s0002, Kalax.0007s0142, Kalax.0897s0005,
Kalax.0451s0040, Kalax.0239s0057, Kalax.0923s0007, Kalax.0012s0055, Kalax.0371s0050, Kalax.0022s0079, Kalax.0023s0089, Kalax.0007s0021, Kalax.0026s0127, Kalax.0002s0230, Kalax.0604s0002, Kalax.0029s0096, Kalax.0013s0234, Kalax.0567s0022, Kalax.1737s0001, Kalax.0058s0065, Kalax.0040s0117, Kalax.0073s0025, Kalax.0008s0128, Kalax.0579s0023, Kalax.0008s0200, Kalax.0922s0011, Kalax.0153s0045, Kalax.0024s0167, Kalax.1347s0001,
Kalax.0239s0019, Kalax.0176s0004, Kalax.0032s0033, Kalax.0001s0239, Kalax.0273s0017, Kalax.0006s0067, Kalax.0358s0013, Kalax.0051s0069, Kalax.0136s0127, Kalax.0405s0019, Kalax.1151s0006, Kalax.0371s0047, Kalax.0682s0021, Kalax.0090s0079, Kalax.0015s0136, Kalax.0504s0009, Kalax.0375s0045, Kalax.0053s0091, Kalax.0064s0106, Kalax.0288s0006, Kalax.0099s0004, Kalax.0253s0004, Kalax.0020s0012, Kalax.0172s0007, Kalax.0044s0062,
Kalax.0267s0047, Kalax.0150s0028, Kalax.0001s0281, Kalax.0038s0076, Kalax.0103s0022, Kalax.0007s0175, Kalax.0040s0055, Kalax.0321s0012, Kalax.0340s0032, Kalax.1194s0004, Kalax.0348s0009, Kalax.0909s0014, Kalax.0157s0008, Kalax.0792s0001, Kalax.1155s0003, Kalax.0087s0045, Kalax.0068s0049, Kalax.1293s0001, Kalax.0005s0016, Kalax.0032s0090, Kalax.0101s0063, Kalax.1081s0017, Kalax.0406s0014, Kalax.1065s0011, Kalax.0110s0021,
Kalax.0032s0128, Kalax.0193s0037, Kalax.0170s0005, Kalax.0670s0014, Kalax.0293s0004, Kalax.0165s0040, Kalax.0061s0084, Kalax.0126s0007, Kalax.0049s0005, Kalax.0254s0045, Kalax.0437s0049, Kalax.0404s0017, Kalax.0197s0038, Kalax.0590s0008, Kalax.1300s0007, Kalax.0014s0185, Kalax.1178s0002, Kalax.0446s0004, Kalax.2229s0001, Kalax.0456s0024, Kalax.0279s0062, Kalax.0174s0048, Kalax.0814s0006, Kalax.0036s0056, Kalax.0069s0082,
Kalax.0267s0011, Kalax.0428s0016, Kalax.0617s0015, Kalax.0179s0060, Kalax.0050s0083, Kalax.1211s0007, Kalax.0373s0021, Kalax.0415s0008, Kalax.0376s0002, Kalax.0116s0063, Kalax.0307s0040, Kalax.0039s0097, Kalax.0016s0145, Kalax.0045s0061, Kalax.0023s0147, Kalax.0499s0004, Kalax.0159s0020, Kalax.0410s0026, Kalax.0107s0068, Kalax.0056s0106, Kalax.0192s0059, Kalax.0028s0070, Kalax.0039s0008, Kalax.0016s0081, Kalax.0943s0005,
Kalax.0111s0010, Kalax.0108s0070, Kalax.0268s0031, Kalax.0008s0107, Kalax.0723s0009, Kalax.0605s0023, Kalax.0191s0051, Kalax.0228s0023, Kalax.0357s0015, Kalax.0467s0024, Kalax.0206s0024, Kalax.0109s0105, Kalax.0302s0045, Kalax.0729s0016, Kalax.0611s0017, Kalax.0093s0048, Kalax.0798s0003, Kalax.0164s0079, Kalax.0354s0003, Kalax.0582s0022, Kalax.0471s0006, Kalax.0386s0034, Kalax.0034s0036, Kalax.0145s0035, Kalax.0068s0012,
Kalax.0441s0032, Kalax.0253s0037, Kalax.0107s0065, Kalax.0041s0140, Kalax.0398s0020, Kalax.0439s0018, Kalax.0025s0027, Kalax.0479s0014, Kalax.0740s0014, Kalax.0006s0250, Kalax.0132s0089, Kalax.0216s0036, Kalax.0015s0181, Kalax.0065s0105, Kalax.0254s0038, Kalax.0238s0023, Kalax.0007s0078, Kalax.0124s0074, Kalax.0074s0019, Kalax.1043s0013, Kalax.0121s0045, Kalax.0048s0069, Kalax.0227s0036, Kalax.0139s0002, Kalax.0345s0022,
Kalax.1014s0005, Kalax.0269s0026, Kalax.0704s0029, Kalax.0216s0005, Kalax.0047s0024, Kalax.0052s0115, Kalax.0726s0011, Kalax.0216s0050, Kalax.0526s0020, Kalax.0025s0139, Kalax.0538s0003, Kalax.1147s0010, Kalax.0730s0002, Kalax.0227s0046, Kalax.0183s0049, Kalax.0002s0085, Kalax.0178s0010, Kalax.0390s0020, Kalax.0695s0005, Kalax.0198s0022, Kalax.0034s0136, Kalax.0006s0221, Kalax.0056s0054, Kalax.0662s0012, Kalax.0125s0030,
Kalax.0594s0018, Kalax.1041s0009, Kalax.0038s0140, Kalax.0185s0008, Kalax.0001s0093, Kalax.0193s0004, Kalax.0145s0003, Kalax.0894s0007, Kalax.0393s0026, Kalax.0215s0051, Kalax.0341s0037, Kalax.0211s0014, Kalax.0937s0005, Kalax.0835s0016, Kalax.0239s0065, Kalax.0176s0041, Kalax.0162s0029, Kalax.0307s0023, Kalax.0141s0043, Kalax.1011s0014, Kalax.0179s0066, Kalax.0034s0041, Kalax.0201s0019, Kalax.0016s0039, Kalax.1067s0004,
Kalax.0263s0042, Kalax.0048s0088, Kalax.0688s0021, Kalax.0543s0030, Kalax.1034s0006, Kalax.0345s0057, Kalax.0265s0008, Kalax.0409s0036, Kalax.0569s0009, Kalax.0623s0004, Kalax.0004s0102, Kalax.0564s0004, Kalax.0682s0019, Kalax.0185s0051, Kalax.0068s0020, Kalax.0273s0014, Kalax.0057s0009, Kalax.0292s0010, Kalax.0016s0080, Kalax.0150s0078, Kalax.0095s0036, Kalax.0786s0012, Kalax.0293s0017, Kalax.0473s0021, Kalax.0132s0060,
Kalax.0818s0004, Kalax.0037s0096, Kalax.0027s0109, Kalax.0135s0083, Kalax.0003s0045, Kalax.0056s0110, Kalax.0205s0059, Kalax.0002s0183, Kalax.0348s0019, Kalax.0249s0015, Kalax.0061s0015, Kalax.1182s0014, Kalax.0596s0003, Kalax.0355s0008, Kalax.0449s0024, Kalax.0462s0022, Kalax.0081s0069, Kalax.0309s0008, Kalax.0544s0021, Kalax.0028s0028, Kalax.0450s0039, Kalax.0686s0006, Kalax.0055s0006, Kalax.0015s0027, Kalax.0057s0163,
Kalax.0035s0121, Kalax.0399s0044, Kalax.0022s0143, Kalax.1680s0001, Kalax.0095s0084, Kalax.0023s0111, Kalax.0108s0059, Kalax.0064s0116, Kalax.0256s0004, Kalax.0462s0013, Kalax.0001s0123, Kalax.0887s0007, Kalax.0739s0009, Kalax.0358s0026, Kalax.0002s0324, Kalax.0029s0060, Kalax.0134s0030, Kalax.0671s0011, Kalax.0599s0001, Kalax.0202s0043, Kalax.0109s0003, Kalax.0015s0175, Kalax.0158s0066, Kalax.0963s0013, Kalax.0313s0017,
Kalax.0427s0006, Kalax.0015s0150, Kalax.0227s0012, Kalax.0977s0007, Kalax.0201s0003, Kalax.0510s0024, Kalax.1243s0004, Kalax.0059s0015, Kalax.1148s0004, Kalax.0042s0020, Kalax.0063s0135, Kalax.0299s0027, Kalax.0414s0022, Kalax.0024s0087, Kalax.0232s0032, Kalax.0098s0008, Kalax.0152s0078, Kalax.0044s0092, Kalax.0081s0029, Kalax.0258s0085, Kalax.0591s0005, Kalax.0170s0030, Kalax.0152s0050, Kalax.0216s0009, Kalax.0026s0177,
Kalax.0404s0008, Kalax.0282s0020, Kalax.1540s0003, Kalax.3004s0001, Kalax.0049s0091, Kalax.0710s0025, Kalax.1249s0008, Kalax.0131s0011, Kalax.0130s0068, Kalax.0232s0017, Kalax.0280s0034, Kalax.0346s0007, Kalax.0010s0110, Kalax.0067s0034, Kalax.0036s0017, Kalax.0632s0002, Kalax.0144s0011, Kalax.0061s0147, Kalax.0234s0057, Kalax.0040s0047, Kalax.0011s0137, Kalax.0123s0009, Kalax.0364s0014, Kalax.0023s0043, Kalax.1654s0001,
Kalax.0001s0109, Kalax.0045s0129, Kalax.0049s0057, Kalax.0118s0052, Kalax.0036s0021, Kalax.0863s0003, Kalax.0165s0058, Kalax.0349s0020, Kalax.0675s0010, Kalax.0195s0038, Kalax.1051s0009, Kalax.0477s0005, Kalax.0410s0033, Kalax.0600s0017, Kalax.0958s0006, Kalax.0119s0008, Kalax.0636s0009, Kalax.1138s0009, Kalax.0163s0006, Kalax.0057s0159, Kalax.0886s0001, Kalax.0560s0005, Kalax.0309s0024, Kalax.0001s0031, Kalax.0149s0027,
Kalax.0537s0009, Kalax.0029s0026, Kalax.0196s0042, Kalax.0012s0090, Kalax.0205s0077, Kalax.0395s0027, Kalax.0014s0035, Kalax.0001s0243, Kalax.0359s0034, Kalax.0284s0039, Kalax.0334s0005, Kalax.0369s0044, Kalax.0327s0056, Kalax.0070s0004, Kalax.0005s0072, Kalax.0032s0073, Kalax.0645s0014, Kalax.0201s0010, Kalax.0940s0008, Kalax.0056s0129, Kalax.0408s0014, Kalax.0234s0030, Kalax.0060s0003, Kalax.0182s0053, Kalax.0109s0022,
Kalax.0394s0040, Kalax.1315s0005, Kalax.0108s0013, Kalax.1296s0006, Kalax.0041s0044, Kalax.0008s0144, Kalax.0270s0046, Kalax.0004s0106, Kalax.0662s0005, Kalax.0185s0013, Kalax.0074s0024, Kalax.0127s0068, Kalax.0112s0064, Kalax.0055s0022, Kalax.1115s0005, Kalax.0383s0026, Kalax.0007s0013, Kalax.0042s0005, Kalax.0294s0006, Kalax.0114s0032, Kalax.0306s0020, Kalax.0147s0031, Kalax.0043s0021, Kalax.0408s0011, Kalax.0407s0038,
Kalax.0311s0036, Kalax.0321s0033, Kalax.0078s0050, Kalax.0210s0074, Kalax.0798s0009, Kalax.0255s0004, Kalax.0334s0007, Kalax.0221s0004, Kalax.0021s0117, Kalax.0176s0027, Kalax.0104s0093, Kalax.0611s0016, Kalax.0204s0047, Kalax.0069s0015, Kalax.0186s0027, Kalax.0538s0015, Kalax.0585s0007, Kalax.0097s0032, Kalax.0509s0015, Kalax.0047s0050, Kalax.0096s0025, Kalax.0265s0036, Kalax.0401s0022, Kalax.1332s0001, Kalax.0872s0018,
Kalax.0195s0041, Kalax.0020s0009, Kalax.0416s0035, Kalax.0763s0003, Kalax.0204s0008, Kalax.1266s0001, Kalax.0009s0107, Kalax.0494s0002, Kalax.0111s0050, Kalax.0045s0035, Kalax.0376s0007, Kalax.0027s0154, Kalax.0999s0008, Kalax.1591s0003, Kalax.0126s0047, Kalax.0545s0002, Kalax.1006s0010, Kalax.0736s0007, Kalax.1226s0005, Kalax.0360s0028, Kalax.0551s0015, Kalax.0158s0017, Kalax.0141s0019, Kalax.0022s0063, Kalax.0036s0058,
Kalax.0550s0027, Kalax.0051s0006, Kalax.0175s0043, Kalax.0084s0015, Kalax.0058s0084, Kalax.0333s0056, Kalax.0399s0037, Kalax.0017s0164, Kalax.0097s0020, Kalax.0031s0027, Kalax.0420s0048, Kalax.1087s0007, Kalax.1821s0001, Kalax.1035s0001, Kalax.0104s0006, Kalax.0010s0163, Kalax.0012s0140, Kalax.0159s0011, Kalax.0093s0061, Kalax.0491s0005, Kalax.0190s0048, Kalax.0861s0016, Kalax.0493s0043, Kalax.0408s0045, Kalax.0098s0061,
Kalax.0538s0008, Kalax.0087s0024, Kalax.0246s0024, Kalax.0285s0047, Kalax.1547s0003, Kalax.0513s0008, Kalax.0341s0006, Kalax.0908s0004, Kalax.0015s0096, Kalax.0397s0003, Kalax.0077s0038, Kalax.0985s0006, Kalax.0098s0051, Kalax.0747s0017, Kalax.0066s0052, Kalax.0575s0013, Kalax.1062s0008, Kalax.0630s0004, Kalax.0081s0092, Kalax.0396s0008, Kalax.0024s0098, Kalax.0017s0169, Kalax.0136s0088, Kalax.0539s0031, Kalax.0020s0195,
Kalax.0345s0007, Kalax.0418s0020, Kalax.0341s0036, Kalax.0016s0231, Kalax.0172s0040, Kalax.0185s0006, Kalax.0116s0047, Kalax.0116s0045, Kalax.0942s0001, Kalax.0007s0072, Kalax.0226s0003, Kalax.1507s0003, Kalax.0150s0070, Kalax.1081s0001, Kalax.0101s0028, Kalax.0931s0014, Kalax.0003s0036, Kalax.0935s0011, Kalax.1510s0001, Kalax.0048s0057, Kalax.0763s0005, Kalax.0045s0112, Kalax.0905s0007, Kalax.0078s0041, Kalax.0614s0010,
Kalax.0422s0006, Kalax.0701s0004, Kalax.0214s0024, Kalax.0036s0136, Kalax.0009s0265, Kalax.1387s0004, Kalax.0049s0081, Kalax.0102s0063, Kalax.0298s0012, Kalax.0163s0023, Kalax.0302s0010, Kalax.1159s0002, Kalax.0156s0060, Kalax.0459s0007, Kalax.0164s0085, Kalax.0561s0006, Kalax.0277s0056, Kalax.0310s0018, Kalax.0660s0017, Kalax.0420s0036, Kalax.0091s0083, Kalax.0268s0025, Kalax.0081s0021, Kalax.0017s0171, Kalax.1026s0011,
Kalax.0125s0032, Kalax.0047s0028, Kalax.0262s0017, Kalax.0277s0033, Kalax.0029s0101, Kalax.0333s0040, Kalax.0186s0025, Kalax.0790s0004, Kalax.1203s0002, Kalax.0332s0022, Kalax.0555s0023, Kalax.1490s0001, Kalax.0026s0111, Kalax.0241s0044, Kalax.1289s0002, Kalax.0009s0293, Kalax.0002s0060, Kalax.1153s0008, Kalax.0052s0018, Kalax.0483s0022, Kalax.0649s0008, Kalax.0395s0015, Kalax.0075s0033, Kalax.0578s0020, Kalax.0023s0022,
Kalax.0154s0027, Kalax.0042s0143, Kalax.0137s0006, Kalax.1335s0005, Kalax.0016s0162, Kalax.0530s0009, Kalax.0492s0038, Kalax.0121s0064, Kalax.0217s0007, Kalax.0284s0048, Kalax.0024s0072, Kalax.0822s0018, Kalax.0232s0009, Kalax.0068s0096, Kalax.0404s0005, Kalax.0007s0058, Kalax.0131s0082, Kalax.0236s0059, Kalax.0284s0046, Kalax.0157s0027, Kalax.0874s0002, Kalax.0027s0140, Kalax.0916s0007, Kalax.0952s0005, Kalax.0118s0073,
Kalax.1240s0001, Kalax.0549s0001, Kalax.0010s0089, Kalax.0279s0007, Kalax.0060s0141, Kalax.0342s0010, Kalax.0118s0031, Kalax.1179s0005, Kalax.0066s0098, Kalax.0061s0093, Kalax.0082s0098, Kalax.0217s0054, Kalax.0054s0002, Kalax.0682s0020, Kalax.1265s0003, Kalax.0567s0020, Kalax.0436s0021, Kalax.0033s0134, Kalax.0012s0212, Kalax.1150s0009, Kalax.0183s0037, Kalax.0122s0070, Kalax.0336s0029, Kalax.0140s0053, Kalax.0040s0046,
Kalax.0077s0086, Kalax.0056s0086, Kalax.0174s0040, Kalax.0043s0037, Kalax.0264s0035, Kalax.0275s0022, Kalax.0434s0013, Kalax.0182s0051, Kalax.0812s0008, Kalax.0310s0020, Kalax.0998s0016, Kalax.0124s0023, Kalax.0418s0013, Kalax.1017s0005, Kalax.0111s0065, Kalax.0231s0009, Kalax.1129s0012, Kalax.0263s0030, Kalax.1164s0003, Kalax.0049s0089, Kalax.0616s0016, Kalax.0463s0010, Kalax.1174s0002, Kalax.0737s0008, Kalax.0177s0053,
Kalax.0921s0006, Kalax.0803s0021, Kalax.0959s0004, Kalax.0133s0020, Kalax.0740s0001, Kalax.0048s0016, Kalax.0383s0034, Kalax.1695s0002, Kalax.0016s0156, Kalax.0497s0020, Kalax.1052s0005, Kalax.0070s0067, Kalax.0623s0021, Kalax.0143s0015, Kalax.0273s0022, Kalax.0099s0062, Kalax.0166s0054, Kalax.0006s0249, Kalax.0051s0085, Kalax.0853s0004, Kalax.0891s0013, Kalax.0060s0146, Kalax.0010s0152, Kalax.0025s0038, Kalax.0807s0006,
Kalax.0027s0138, Kalax.0146s0035, Kalax.0038s0008, Kalax.0188s0052, Kalax.0060s0041, Kalax.0182s0078, Kalax.0285s0016, Kalax.0031s0028, Kalax.0148s0003, Kalax.0457s0026, Kalax.0593s0012, Kalax.0336s0046, Kalax.0034s0063, Kalax.0015s0008, Kalax.0145s0002, Kalax.0201s0055, Kalax.0375s0060, Kalax.0863s0011, Kalax.0112s0065, Kalax.0417s0036, Kalax.0096s0026, Kalax.0016s0023, Kalax.0053s0007, Kalax.0149s0051, Kalax.0321s0018,
Kalax.0024s0009, Kalax.0511s0010, Kalax.0003s0168, Kalax.0551s0011, Kalax.0081s0048, Kalax.0014s0155, Kalax.0371s0042, Kalax.0005s0274, Kalax.0054s0017, Kalax.0009s0057, Kalax.0166s0069, Kalax.0084s0068, Kalax.0075s0077, Kalax.0130s0024, Kalax.0359s0006, Kalax.0038s0122, Kalax.0178s0070, Kalax.0303s0021, Kalax.0503s0018, Kalax.0426s0002, Kalax.0156s0059, Kalax.0603s0013, Kalax.0065s0057, Kalax.0167s0062, Kalax.0046s0102,
Kalax.0008s0084, Kalax.0011s0018, Kalax.0991s0008, Kalax.0360s0004, Kalax.0053s0092, Kalax.0724s0020, Kalax.0312s0019, Kalax.0104s0087, Kalax.0057s0078, Kalax.0202s0033, Kalax.0040s0093, Kalax.0055s0026, Kalax.0022s0071, Kalax.0086s0043, Kalax.0239s0055, Kalax.0226s0013, Kalax.0025s0020, Kalax.0447s0028, Kalax.0304s0043, Kalax.0026s0181, Kalax.0128s0022, Kalax.0616s0021, Kalax.0017s0043, Kalax.0717s0007, Kalax.0501s0004,
Kalax.0028s0104, Kalax.0146s0015, Kalax.0215s0035, Kalax.1151s0002, Kalax.0023s0066, Kalax.0835s0019, Kalax.0678s0017, Kalax.0267s0060, Kalax.0160s0031, Kalax.0115s0027, Kalax.0028s0199, Kalax.0017s0111, Kalax.0012s0228, Kalax.0276s0023, Kalax.0204s0010, Kalax.0064s0021, Kalax.1271s0003, Kalax.1174s0001, Kalax.0003s0249, Kalax.0024s0019, Kalax.0631s0022, Kalax.0052s0034, Kalax.0478s0003, Kalax.0045s0122, Kalax.0418s0035,
Kalax.0031s0124, Kalax.0024s0080, Kalax.0477s0002, Kalax.0009s0220, Kalax.0616s0004, Kalax.0721s0001, Kalax.0036s0023, Kalax.0882s0001, Kalax.0186s0046, Kalax.0585s0022, Kalax.0330s0033, Kalax.0186s0047, Kalax.1593s0002, Kalax.0087s0030, Kalax.0225s0008, Kalax.0462s0005, Kalax.0060s0080, Kalax.0017s0136, Kalax.1030s0013, Kalax.0622s0016, Kalax.0469s0012, Kalax.0352s0014, Kalax.0620s0001, Kalax.0316s0038, Kalax.0474s0028,
Kalax.0053s0069, Kalax.0010s0004, Kalax.0100s0076, Kalax.0175s0019, Kalax.0197s0048, Kalax.0147s0068, Kalax.0020s0184, Kalax.0434s0026, Kalax.0009s0162, Kalax.0010s0205, Kalax.0483s0001, Kalax.0025s0078, Kalax.0359s0023, Kalax.0021s0134, Kalax.0220s0040, Kalax.0352s0008, Kalax.0562s0002, Kalax.0056s0098, Kalax.0632s0022, Kalax.0333s0006, Kalax.0013s0240, Kalax.0038s0150, Kalax.0507s0012, Kalax.0904s0001, Kalax.0314s0010,
Kalax.0515s0028, Kalax.0189s0047, Kalax.0044s0088, Kalax.0682s0009, Kalax.0258s0054, Kalax.0100s0037, Kalax.0029s0022, Kalax.0786s0005, Kalax.0865s0006, Kalax.0057s0136, Kalax.0626s0003, Kalax.0241s0001, Kalax.0040s0053, Kalax.0420s0044, Kalax.0441s0046, Kalax.0086s0021, Kalax.0341s0035, Kalax.0035s0041, Kalax.0248s0048, Kalax.0101s0035, Kalax.0726s0014, Kalax.0643s0031, Kalax.0027s0155, Kalax.1449s0002, Kalax.0049s0006,
Kalax.0100s0004, Kalax.0549s0033, Kalax.0356s0038, Kalax.1307s0001, Kalax.1025s0002, Kalax.0764s0002, Kalax.0877s0003, Kalax.0318s0007, Kalax.0042s0142, Kalax.0493s0046, Kalax.0579s0020, Kalax.0901s0014, Kalax.0152s0027, Kalax.0259s0037, Kalax.0167s0007, Kalax.0973s0010, Kalax.1290s0005, Kalax.0071s0039, Kalax.0108s0057, Kalax.0658s0003, Kalax.0004s0014, Kalax.0603s0010, Kalax.0749s0006, Kalax.1107s0009, Kalax.0054s0092,
Kalax.0283s0053, Kalax.0277s0060, Kalax.0177s0002, Kalax.0040s0052, Kalax.0065s0078, Kalax.0027s0091, Kalax.0013s0142, Kalax.0012s0135, Kalax.0005s0198, Kalax.0099s0086, Kalax.0002s0160, Kalax.0099s0072, Kalax.0059s0073, Kalax.1291s0002, Kalax.0385s0026, Kalax.0050s0072, Kalax.0309s0041, Kalax.0225s0037, Kalax.0153s0001, Kalax.0020s0063, Kalax.0393s0012, Kalax.0027s0093, Kalax.0598s0028, Kalax.0243s0024, Kalax.0949s0011,
Kalax.0004s0145, Kalax.0217s0012, Kalax.0246s0009, Kalax.0178s0031, Kalax.0301s0015, Kalax.0063s0025, Kalax.0041s0042, Kalax.0178s0057, Kalax.0080s0055, Kalax.0408s0036, Kalax.0215s0008, Kalax.0060s0124, Kalax.0162s0039, Kalax.0414s0038, Kalax.0360s0002, Kalax.0317s0013, Kalax.2672s0001, Kalax.0362s0012, Kalax.0028s0166, Kalax.0674s0009, Kalax.0001s0198, Kalax.0112s0001, Kalax.0022s0088, Kalax.0540s0017, Kalax.1020s0005,
Kalax.0334s0034, Kalax.0766s0010, Kalax.0177s0006, Kalax.0185s0037, Kalax.0279s0023, Kalax.0263s0050, Kalax.0400s0007, Kalax.0174s0023, Kalax.0417s0003, Kalax.0183s0046, Kalax.0250s0021, Kalax.0565s0003, Kalax.0641s0010, Kalax.0254s0032, Kalax.0573s0004, Kalax.0041s0130, Kalax.1329s0001, Kalax.1287s0003, Kalax.0013s0172, Kalax.0196s0089, Kalax.1427s0002, Kalax.0402s0035, Kalax.0005s0104, Kalax.0037s0126, Kalax.0027s0126,
Kalax.1988s0002, Kalax.0067s0058, Kalax.0043s0091, Kalax.0003s0153, Kalax.0415s0007, Kalax.0757s0004, Kalax.1654s0003, Kalax.0109s0099, Kalax.0554s0003, Kalax.0267s0041, Kalax.0632s0014, Kalax.0028s0133, Kalax.0395s0010, Kalax.0224s0034, Kalax.0416s0010, Kalax.0062s0014, Kalax.0147s0064, Kalax.0190s0025, Kalax.0351s0012, Kalax.0827s0015, Kalax.0057s0155, Kalax.0052s0057, Kalax.1074s0004, Kalax.0307s0049, Kalax.0380s0008,
Kalax.0410s0022, Kalax.0009s0013, Kalax.0006s0223, Kalax.0232s0031, Kalax.0003s0108, Kalax.0423s0019, Kalax.0055s0144, Kalax.0292s0002, Kalax.0447s0029, Kalax.0050s0014, Kalax.0304s0034, Kalax.0746s0013, Kalax.0057s0072, Kalax.0039s0078, Kalax.0183s0021, Kalax.1277s0001, Kalax.0137s0012, Kalax.0010s0209, Kalax.0093s0010, Kalax.0005s0189, Kalax.1309s0005, Kalax.0085s0030, Kalax.0536s0028, Kalax.0127s0030, Kalax.0354s0028,
Kalax.0574s0031, Kalax.0812s0004, Kalax.0796s0013, Kalax.0686s0010, Kalax.0163s0025, Kalax.0016s0099, Kalax.0610s0020, Kalax.0808s0005, Kalax.0239s0028, Kalax.0104s0001, Kalax.0061s0115, Kalax.1188s0005, Kalax.0132s0072, Kalax.0199s0030, Kalax.0918s0008, Kalax.0461s0007, Kalax.0384s0014, Kalax.0034s0050, Kalax.0014s0172, Kalax.0158s0069, Kalax.0219s0038, Kalax.0104s0092, Kalax.0153s0039, Kalax.0558s0026, Kalax.0608s0011,
Kalax.0067s0077, Kalax.0211s0051, Kalax.0493s0034, Kalax.0057s0153, Kalax.0390s0009, Kalax.0070s0059, Kalax.0042s0107, Kalax.0493s0021, Kalax.0674s0012, Kalax.0975s0008, Kalax.0267s0028, Kalax.0239s0020, Kalax.1146s0005, Kalax.0008s0079, Kalax.0177s0085, Kalax.0011s0066, Kalax.0118s0034, Kalax.0018s0133, Kalax.0027s0139, Kalax.1460s0001, Kalax.0166s0066, Kalax.0497s0012, Kalax.0805s0013, Kalax.0070s0063, Kalax.0736s0006,
Kalax.0472s0017, Kalax.0054s0134, Kalax.0413s0027, Kalax.0513s0006, Kalax.0352s0033, Kalax.0317s0038, Kalax.0587s0009, Kalax.0152s0082, Kalax.0621s0025, Kalax.1008s0005, Kalax.0363s0033, Kalax.0034s0147, Kalax.0002s0097, Kalax.0662s0004, Kalax.0002s0041, Kalax.0495s0027, Kalax.0815s0004, Kalax.0317s0014, Kalax.1270s0004, Kalax.0042s0077, Kalax.0022s0112, Kalax.0155s0052, Kalax.0249s0026, Kalax.0213s0043, Kalax.0726s0021,
Kalax.0778s0017, Kalax.0198s0033, Kalax.1380s0007, Kalax.1208s0004, Kalax.1397s0001, Kalax.0115s0046, Kalax.0136s0100, Kalax.0106s0065, Kalax.0100s0038, Kalax.0334s0021, Kalax.0510s0031, Kalax.0120s0038, Kalax.0010s0137, Kalax.0693s0018, Kalax.0806s0003, Kalax.0169s0012, Kalax.0382s0001, Kalax.0829s0006, Kalax.0225s0026, Kalax.0137s0052, Kalax.0453s0017, Kalax.0501s0005, Kalax.0733s0003, Kalax.0890s0002, Kalax.0290s0014,
Kalax.0031s0012, Kalax.0032s0010, Kalax.0005s0132, Kalax.0013s0188, Kalax.0140s0004, Kalax.0368s0004, Kalax.0006s0130, Kalax.0051s0027, Kalax.0005s0291, Kalax.0062s0038, Kalax.0256s0018, Kalax.0217s0022, Kalax.0704s0023, Kalax.0001s0202, Kalax.0018s0131, Kalax.0182s0013, Kalax.0012s0081, Kalax.0727s0006, Kalax.1322s0003, Kalax.0624s0007, Kalax.0261s0033, Kalax.0201s0011, Kalax.0225s0036, Kalax.0041s0059, Kalax.0170s0054,
Kalax.0012s0032, Kalax.0060s0001, Kalax.0060s0145, Kalax.0474s0025, Kalax.0047s0018, Kalax.0280s0008, Kalax.0005s0009, Kalax.0321s0005, Kalax.0421s0035, Kalax.0072s0059, Kalax.0101s0023, Kalax.0015s0011, Kalax.0102s0068, Kalax.1046s0004, Kalax.0239s0018, Kalax.0365s0002, Kalax.1165s0009, Kalax.0115s0004, Kalax.0016s0122, Kalax.0001s0074, Kalax.0069s0016, Kalax.0510s0012, Kalax.0029s0164, Kalax.0104s0039, Kalax.0456s0002,
Kalax.0133s0023, Kalax.0085s0014, Kalax.0570s0005, Kalax.1074s0010, Kalax.0113s0022, Kalax.0021s0103, Kalax.0064s0043, Kalax.0440s0025, Kalax.0100s0043, Kalax.0002s0045, Kalax.1301s0008, Kalax.0185s0054, Kalax.0067s0033, Kalax.0038s0168, Kalax.0157s0013, Kalax.0908s0009, Kalax.0001s0232, Kalax.0098s0047, Kalax.0218s0054, Kalax.0016s0224, Kalax.0805s0001, Kalax.0076s0068, Kalax.0013s0097, Kalax.1716s0002, Kalax.0003s0226,
Kalax.0092s0023, Kalax.0184s0043, Kalax.0440s0029, Kalax.1135s0005, Kalax.0779s0012, Kalax.0006s0098, Kalax.0486s0002, Kalax.0488s0005, Kalax.0011s0043, Kalax.1073s0012, Kalax.0157s0035, Kalax.0002s0315, Kalax.0040s0007, Kalax.0372s0003, Kalax.0425s0033, Kalax.0075s0024, Kalax.0614s0018, Kalax.0497s0015, Kalax.1411s0006, Kalax.1222s0002, Kalax.0071s0013, Kalax.0039s0107, Kalax.0002s0283, Kalax.0020s0162, Kalax.0203s0002,
Kalax.0118s0044, Kalax.0012s0117, Kalax.0375s0053, Kalax.0353s0028, Kalax.0260s0039, Kalax.0025s0096, Kalax.0145s0047, Kalax.0336s0038, Kalax.0591s0006, Kalax.0056s0006, Kalax.0011s0029, Kalax.0153s0022, Kalax.0035s0023, Kalax.0354s0017, Kalax.0136s0099, Kalax.0006s0262, Kalax.0898s0006, Kalax.0375s0008, Kalax.0265s0031, Kalax.0277s0044, Kalax.0233s0056, Kalax.0439s0035, Kalax.0096s0056, Kalax.0290s0001, Kalax.1201s0001,
Kalax.0566s0035, Kalax.0055s0053, Kalax.0904s0002, Kalax.0244s0002, Kalax.0499s0009, Kalax.1274s0002, Kalax.0172s0053, Kalax.0435s0017, Kalax.0847s0015, Kalax.1025s0008, Kalax.1262s0003, Kalax.0163s0020, Kalax.0260s0030, Kalax.0035s0107, Kalax.0559s0029, Kalax.0956s0003, Kalax.0072s0028, Kalax.0191s0041, Kalax.0325s0016, Kalax.0468s0031, Kalax.0003s0058, Kalax.0068s0058, Kalax.1506s0001, Kalax.0512s0030, Kalax.0148s0008,
Kalax.0061s0078, Kalax.0627s0002, Kalax.0054s0086, Kalax.0214s0028, Kalax.0034s0110, Kalax.0122s0025, Kalax.0998s0010, Kalax.0080s0009, Kalax.0229s0026, Kalax.0044s0078, Kalax.0076s0065, Kalax.0021s0116, Kalax.1183s0007, Kalax.0154s0022, Kalax.1698s0001, Kalax.0217s0015, Kalax.0034s0164, Kalax.0147s0039, Kalax.0016s0201, Kalax.0024s0185, Kalax.1628s0002, Kalax.0050s0068, Kalax.0022s0213, Kalax.0364s0034, Kalax.0391s0012,
Kalax.0009s0189, Kalax.0038s0037, Kalax.0371s0013, Kalax.0218s0031, Kalax.0801s0006, Kalax.0434s0016, Kalax.0290s0016, Kalax.0464s0038, Kalax.0349s0043, Kalax.0080s0011, Kalax.0351s0016, Kalax.0036s0085, Kalax.0351s0018, Kalax.0006s0254, Kalax.1185s0005, Kalax.0002s0123, Kalax.0002s0178, Kalax.0470s0029, Kalax.0671s0001, Kalax.0021s0017, Kalax.0142s0045, Kalax.0038s0067, Kalax.0053s0146, Kalax.0014s0032, Kalax.0363s0020,
Kalax.0166s0077, Kalax.0135s0075, Kalax.0038s0065, Kalax.0421s0039, Kalax.0398s0016, Kalax.0747s0026, Kalax.0408s0013, Kalax.0962s0007, Kalax.0020s0154, Kalax.1343s0003, Kalax.0494s0024, Kalax.0580s0009, Kalax.0238s0034, Kalax.0178s0058, Kalax.0011s0077, Kalax.0911s0006, Kalax.0906s0014, Kalax.1095s0009, Kalax.1098s0003, Kalax.0072s0051, Kalax.0291s0023, Kalax.0111s0014, Kalax.0032s0029, Kalax.0552s0030, Kalax.0226s0005,
Kalax.0607s0002, Kalax.0336s0033, Kalax.0623s0018, Kalax.0102s0010, Kalax.0084s0032, Kalax.0344s0015, Kalax.0068s0105, Kalax.0245s0017, Kalax.0137s0039, Kalax.0131s0081, Kalax.0094s0024, Kalax.0333s0024, Kalax.0326s0013, Kalax.0706s0004, Kalax.0024s0071, Kalax.0136s0025, Kalax.0044s0064, Kalax.1102s0009, Kalax.0289s0033, Kalax.0001s0271, Kalax.0008s0220, Kalax.0055s0136, Kalax.0343s0012, Kalax.0522s0024, Kalax.0095s0071,
Kalax.0018s0157, Kalax.0180s0033, Kalax.0053s0048, Kalax.1043s0010, Kalax.0015s0076, Kalax.0073s0024, Kalax.0005s0251, Kalax.0033s0127, Kalax.0041s0116, Kalax.0032s0020, Kalax.0839s0017, Kalax.0692s0004, Kalax.0005s0214, Kalax.0497s0009, Kalax.0103s0075, Kalax.0048s0006, Kalax.0005s0240, Kalax.0301s0019, Kalax.0095s0076, Kalax.0905s0012, Kalax.0369s0033, Kalax.0049s0136, Kalax.0187s0068, Kalax.0266s0035, Kalax.0165s0056,
Kalax.0317s0029, Kalax.0503s0017, Kalax.0014s0112, Kalax.0745s0007, Kalax.0028s0123, Kalax.0108s0018, Kalax.0199s0040, Kalax.0023s0087, Kalax.0103s0005, Kalax.0340s0031, Kalax.0742s0002, Kalax.0001s0015, Kalax.0654s0007, Kalax.0132s0077, Kalax.0475s0023, Kalax.0004s0174, Kalax.0304s0024, Kalax.0435s0024, Kalax.0008s0080, Kalax.0335s0045, Kalax.0169s0056, Kalax.0067s0063, Kalax.0277s0064, Kalax.1279s0001, Kalax.0329s0001,
Kalax.0703s0003, Kalax.0661s0017, Kalax.0372s0021, Kalax.0209s0001, Kalax.0865s0007, Kalax.0041s0049, Kalax.0495s0021, Kalax.0245s0020, Kalax.0072s0063, Kalax.0048s0078, Kalax.0691s0019, Kalax.0104s0031, Kalax.0285s0021, Kalax.0765s0009, Kalax.0004s0329, Kalax.0064s0110, Kalax.0061s0143, Kalax.0005s0278, Kalax.0246s0026, Kalax.0249s0044, Kalax.2342s0001, Kalax.0627s0013, Kalax.0187s0046, Kalax.0128s0014, Kalax.0373s0007,
Kalax.0744s0008, Kalax.0026s0131, Kalax.0019s0155, Kalax.0761s0007, Kalax.0021s0046, Kalax.0011s0200, Kalax.0131s0039, Kalax.0012s0242, Kalax.0196s0081, Kalax.0651s0003, Kalax.0340s0006, Kalax.0310s0013, Kalax.0720s0023, Kalax.1253s0001, Kalax.0022s0175, Kalax.1236s0002, Kalax.0839s0010, Kalax.0023s0039, Kalax.0370s0028, Kalax.0082s0091, Kalax.0144s0023, Kalax.0407s0032, Kalax.0303s0012, Kalax.0497s0001, Kalax.0062s0043,
Kalax.0225s0019, Kalax.1107s0007, Kalax.0362s0015, Kalax.0335s0040, Kalax.0076s0030, Kalax.0421s0044, Kalax.1598s0004, Kalax.0395s0028, Kalax.0089s0049, Kalax.0981s0009, Kalax.0028s0008, Kalax.1440s0002, Kalax.0937s0006, Kalax.0785s0011, Kalax.0103s0069, Kalax.0793s0005, Kalax.0012s0222, Kalax.0743s0008, Kalax.0383s0013, Kalax.0156s0004, Kalax.0026s0060, Kalax.0385s0021, Kalax.0041s0043, Kalax.0076s0064, Kalax.0429s0015,
Kalax.0078s0051, Kalax.0064s0071, Kalax.0173s0033, Kalax.0205s0062, Kalax.0230s0035, Kalax.0021s0095, Kalax.0002s0113, Kalax.0210s0053, Kalax.0003s0007, Kalax.0037s0103, Kalax.0530s0035, Kalax.0177s0007, Kalax.1030s0010, Kalax.0014s0196, Kalax.0089s0022, Kalax.0284s0005, Kalax.0010s0233, Kalax.0220s0032, Kalax.0120s0063, Kalax.0001s0247, Kalax.0559s0005, Kalax.0291s0022, Kalax.0040s0064, Kalax.0087s0044, Kalax.0380s0025,
Kalax.0272s0036, Kalax.1415s0004, Kalax.0487s0019, Kalax.1160s0005, Kalax.0034s0104, Kalax.0085s0118, Kalax.0439s0031, Kalax.1568s0001, Kalax.0127s0057, Kalax.0271s0039, Kalax.0080s0033, Kalax.0066s0038, Kalax.0022s0197, Kalax.0011s0132, Kalax.0022s0029, Kalax.0100s0040, Kalax.0067s0087, Kalax.0066s0049, Kalax.0173s0018, Kalax.0582s0021, Kalax.0679s0001, Kalax.0169s0041, Kalax.0342s0022, Kalax.0403s0031, Kalax.0944s0003,
Kalax.1542s0003, Kalax.0013s0227, Kalax.0013s0248, Kalax.0055s0036, Kalax.0279s0022, Kalax.0755s0012, Kalax.0077s0048, Kalax.0039s0186, Kalax.0004s0007, Kalax.0085s0056, Kalax.0329s0036, Kalax.0457s0030, Kalax.0296s0009, Kalax.0113s0004, Kalax.0012s0051, Kalax.0448s0018, Kalax.0055s0044, Kalax.0385s0044, Kalax.0641s0013, Kalax.0063s0054, Kalax.0215s0007, Kalax.0781s0007, Kalax.0012s0022, Kalax.0298s0035, Kalax.0836s0013

Regulon: Kalax.0179s0003 targets
